A KEGG organism pathway
Organism: Pseudomonas tolaasii (Prokaryotes > Bacteria > other Gammaproteobacteria > Pseudomonas)
Genes are placed on KEGG's reference pathway by orthology. The organism may not use every step.
Only part of this genome's gene assignments is listed here.

## Genes
* gspD (I7845_18820): general secretion pathway protein D [K02453]
* gspF (I7845_18865): general secretion pathway protein F [K02455]
* gspG (I7845_11825): general secretion pathway protein G [K02456]
* gspG (I7845_18860): general secretion pathway protein G [K02456]
* secA (I7845_23155): preprotein translocase subunit SecA [K03070; EC 7.4.2.8]
* secB (I7845_01760): protein-export chaperone SecB [K03071]
* secD (I7845_23925): protein translocase subunit SecD [K03072]
* secE (I7845_26010): preprotein translocase subunit SecE [K03073]
* secF (I7845_23920): protein translocase subunit SecF [K03074]
* secG (I7845_24795): preprotein translocase subunit SecG [K03075]
* secY (I7845_25845): preprotein translocase subunit SecY [K03076]
* ffh (I7845_23580): signal recognition particle protein [K03106; EC 3.6.5.4]
* ftsY (I7845_27205): signal recognition particle-docking protein FtsY [K03110]
* I7845_01985: sec-independent protein translocase protein TatA [K03116]
* tatB (I7845_01980): Sec-independent protein translocase subunit TatB [K03117]
* tatC (I7845_01975): twin-arginine translocase subunit TatC [K03118]
* yajC (I7845_23930): preprotein translocase subunit YajC [K03210]
* yidC (I7845_28965): membrane protein insertase YidC [K03217]
* sctJ (I7845_03730): type III secretion protein J [K03222]
* sctJ (I7845_18030): type III secretion protein J [K03222]
* sctL (I7845_03720): type III secretion protein L [K03223]
* sctL (I7845_18020): type III secretion protein L [K03223]
* sctQ (I7845_18005): type III secretion protein Q [K03225]
* sctR (I7845_18000): type III secretion protein R [K03226]
* sctT (I7845_17990): type III secretion protein T [K03228]
* sctV (I7845_18065): type III secretion protein V [K03230]
* tssM (I7845_12625): type VI secretion system protein ImpL [K11891]
* tssM (I7845_17770): type VI secretion system protein ImpL [K11891]
* tssM (I7845_28355): type VI secretion system protein ImpL [K11891]
* tssJ (I7845_28370): type VI secretion system protein VasD [K11906]
* tssH (I7845_17795): type VI secretion system protein VasG [K11907]
* tssH (I7845_28415): type VI secretion system protein VasG [K11907]
* tagH (I7845_28375): type VI secretion system protein [K11913]

Name of this pathway: Bacterial secretion system - Pseudomonas tolaasii
KEGG pathway ptol03070
Class: Environmental Information Processing > Membrane transport

Gram-negative bacteria secrete a wide range of proteins whose functions include biogenesis of organelles, such as pilli and flagella, nutrient acquisition, virulence, and efflux of drugs and other toxins. Six distinct secretion systems have been shown to mediate protein export through the inner and outer membranes of Gram-negative bacteria. These pathways are highly conserved throughout the Gram-negative bacterial species. In Gram-positive bacteria, secreted proteins are commonly translocated across the single membrane by the Sec pathway or the two-arginine (Tat) pathway.
